Organism: Actinacidiphila alni. Proteins placed by automatic annotation (unreviewed entries).

Sub-pathway: (S)-dihydroorotate from bicarbonate
Step 1 of 3: carbamoyl-phosphate synthase (glutamine-hydrolyzing) (EC 6.3.5.5); glutaminase (EC 3.5.1.2). Genes: carA (SAMN05216251_104196, A0A1I2C888)
  hydrogencarbonate + L-glutamine + 2 ATP + H2O = carbamoyl phosphate + L-glutamate + 2 ADP + phosphate + 2 H(+) [RHEA:18633]
  L-glutamine + H2O = L-glutamate + NH4(+) [RHEA:15889]
Step 1 of 3: carbamoyl-phosphate synthase (glutamine-hydrolyzing) (EC 6.3.5.5); carbamoyl-phosphate synthase (ammonia) (EC 6.3.4.16). Genes: carB (SAMN05216251_104195, A0A1I2CA26)
  hydrogencarbonate + L-glutamine + 2 ATP + H2O = carbamoyl phosphate + L-glutamate + 2 ADP + phosphate + 2 H(+) [RHEA:18633]
  hydrogencarbonate + NH4(+) + 2 ATP = carbamoyl phosphate + 2 ADP + phosphate + 2 H(+) [RHEA:18029]
Step 2 of 3: aspartate carbamoyltransferase (EC 2.1.3.2). Genes: pyrB (SAMN05216251_104199, A0A1I2C8F3)
  carbamoyl phosphate + L-aspartate = N-carbamoyl-L-aspartate + phosphate + H(+) [RHEA:20013]
Step 3 of 3: dihydroorotase (EC 3.5.2.3). Genes: pyrC (SAMN05216251_104198, A0A1I2C8D6)
  (S)-dihydroorotate + H2O = N-carbamoyl-L-aspartate + H(+) [RHEA:24296]

Sub-pathway: orotate from (S)-dihydroorotate (quinone route)
Step 1 of 1: dihydroorotate dehydrogenase (quinone) (EC 1.3.5.2). Genes: pyrD (SAMN05216251_104194, A0A1I2C8A4)
  (S)-dihydroorotate + a quinone = orotate + a quinol [RHEA:30187]

Sub-pathway: UMP from orotate
Step 1 of 2: orotate phosphoribosyltransferase (EC 2.4.2.10). Genes: pyrE (SAMN05216251_12560, A0A1I2KXL8)
  orotidine 5'-phosphate + diphosphate = orotate + 5-phospho-alpha-D-ribose 1-diphosphate [RHEA:10380]
Step 2 of 2: orotidine-5'-phosphate decarboxylase (EC 4.1.1.23). Genes: pyrF (SAMN05216251_104193, A0A1I2C889)
  orotidine 5'-phosphate + H(+) = UMP + CO2 [RHEA:11596]

Pathway: UMP biosynthesis via de novo pathway (pyrimidine metabolism) in Actinacidiphila alni.
